Type IVB secretion/DNA transfer system in Methylorubrum extorquens AM1

Genome GCF_000022685.1 (Alphaproteobacteria); 6 of 7 orthologous groups present.

- DotC, Type IVB secretion/DNA transfer system protein DotC/TraI (COG6034): MEXAM1_RS25590 (WP_158022440.1, 336 aa)
- DotD, Type IVB secretion/DNA transfer system protein DotD (COG6035): MEXAM1_RS25595 (WP_012753550.1, 181 aa)
- DotE, Type IVB secretion/DNA transfer system protein DotE/IcmC (COG6036): MEXAM1_RS31460 (WP_003606656.1, 363 aa)
- DotG, Type IVB secretion/DNA transfer system protein DotG/IcmE, contains pentapeptide repeats (COG1357): MEXAM1_RS05905 (WP_043765947.1, 266 aa), MEXAM1_RS12185 (WP_012752917.1, 266 aa), MEXAM1_RS21790 (WP_003601314.1, 453 aa), MEXAM1_RS31290 (WP_012754340.1, 537 aa), MEXAM1_RS32305 (WP_012754090.1, 539 aa)
- DotH, Type IVB secretion/DNA transfer system protein DotH/IcmK, contains pentapeptide repeats (COG6038): MEXAM1_RS28625 (WP_003606787.1, 308 aa)
- DotN, Type IVB secretion/DNA transfer system protein DotN/IcmJ (COG6039): MEXAM1_RS28610 (WP_003602964.1, 253 aa)
Not found in this genome: DotF (COG6037)
